Biosynthesis of unsaturated fatty acids - Chelatococcus sp. CO-6
KEGG pathway chel01040
Organism: Chelatococcus sp. CO-6 (Prokaryotes > Bacteria > Alphaproteobacteria > Chelatococcus)
The steps and any description are KEGG's general ones. This genome's genes are matched to them by orthology.
Class: Metabolism > Lipid metabolism

[Reactions]
  Palmitoyl-CoA => Hexadecanoic acid. Palmitoyl-CoA + H2O <=> CoA + Hexadecanoic acid (R01274, EC 3.1.2.2, 3.1.2.20, 3.1.2.-). Catalysed by acyl-CoA thioesterase I: AL346_09105; acyl-CoA thioesterase II: AL346_08480.
